CEP19
Organism: Homo sapiens
Evidence: text mining, prediction, high-throughput screens or automatic expansion of pathway diagrams; not curated as such by hand
Identifier: Q96LK0
Protein name: Centrosomal protein of 19 kDa

Text-mined or predicted regulation:
1. Transcription factors without a cited paper, each regulates transcription of CEP19: CEBPA, E2F4, STAT1, TFAP2C [PAZAR, DoRothEA confidence D]; EGR1 [ENCODE-proximal]